# Vesicle trafficking > post-Golgi trafficking > target membrane fusion > membrane fusion complexes > R-type SNARE longin components

Organism: Asparagus officinalis
Source: MapMan bin assignment (PLAZA 5.0)

Vesicle trafficking > post-Golgi trafficking > target membrane fusion > membrane fusion complexes > R-type SNARE longin components > VAMP7-group component (9):
- evm.TU.AsparagusV1_02.2096.V1.1
- evm.TU.AsparagusV1_03.1027.V1.1
- evm.TU.AsparagusV1_03.1035.V1.1
- evm.TU.AsparagusV1_04.686.V1.1
- evm.TU.AsparagusV1_04.715.V1.1
- evm.TU.AsparagusV1_07.3861.V1.1
- evm.TU.AsparagusV1_08.1546.V1.1
- evm.TU.AsparagusV1_08.3150.V1.1
- evm.TU.AsparagusV1_10.1703.V1.1

Vesicle trafficking > post-Golgi trafficking > target membrane fusion > membrane fusion complexes > R-type SNARE longin components > YKT6-group component (2):
- evm.TU.AsparagusV1_04.843.V1.1
- evm.TU.AsparagusV1_09.155.V1.1

Vesicle trafficking > post-Golgi trafficking > target membrane fusion > membrane fusion complexes > R-type SNARE longin components > SEC22-group component (2):
evm.TU.AsparagusV1_07.3328.V1.1, evm.TU.AsparagusV1_03.472.V1.1

Identifier: 22.3.5.1.5
Parent bin: Vesicle trafficking > post-Golgi trafficking > target membrane fusion > membrane fusion complexes
Child terms with annotated genes: Vesicle trafficking > post-Golgi trafficking > target membrane fusion > membrane fusion complexes > R-type SNARE longin components > VAMP7-group component (9); Vesicle trafficking > post-Golgi trafficking > target membrane fusion > membrane fusion complexes > R-type SNARE longin components > YKT6-group component (2); Vesicle trafficking > post-Golgi trafficking > target membrane fusion > membrane fusion complexes > R-type SNARE longin components > SEC22-group component (2)
